# Protein biosynthesis > translation initiation > mRNA loading > eIF4F mRNA unwinding complex

Organism: Beta vulgaris subsp. vulgaris
Source: MapMan bin assignment (MapMan store resource 534)

Protein biosynthesis > translation initiation > mRNA loading > eIF4F mRNA unwinding complex > component eIF4E (1):
bv8_200850_ayqu

Protein biosynthesis > translation initiation > mRNA loading > eIF4F mRNA unwinding complex > component eIF4G (2):
- bv1_017390_ogpc
- bv8_184700_kzzh

Identifier: 17.3.2.3
Parent bin: Protein biosynthesis > translation initiation > mRNA loading
Child terms with annotated genes: Protein biosynthesis > translation initiation > mRNA loading > eIF4F mRNA unwinding complex > component eIF4E (1); Protein biosynthesis > translation initiation > mRNA loading > eIF4F mRNA unwinding complex > component eIF4G (2)
